A KEGG organism pathway
Organism: Jiella pelagia (Prokaryotes > Bacteria > Alphaproteobacteria > Jiella)
Genes are placed on KEGG's reference pathway by orthology. The organism may not use every step.

Reactions
* Succinate semialdehyde => Succinate. Succinate semialdehyde + NAD+ + H2O <=> Succinate + NADH + H+ (R00713, EC 1.2.1.16). Catalysed by succinate-semialdehyde dehydrogenase / glutarate-semialdehyde dehydrogenase: OH818_05730.
* Succinate semialdehyde => Succinate. Succinate semialdehyde + NADP+ + H2O <=> Succinate + NADPH + H+ (R00714, EC 1.2.1.16, 1.2.1.79). Catalysed by succinate-semialdehyde dehydrogenase / glutarate-semialdehyde dehydrogenase: OH818_05730.
* L-Glutamate <=> Ammonia + 2-Oxoglutarate. L-Glutamate + NAD+ + H2O <=> 2-Oxoglutarate + Ammonia + NADH + H+ (R00243, EC 1.4.1.2). Catalysed by glutamate dehydrogenase: OH818_08845.
* L-Glutamate <=> Ammonia + 2-Oxoglutarate. L-Glutamate + NADP+ + H2O <=> 2-Oxoglutarate + Ammonia + NADPH + H+ (R00248, EC 1.4.1.13). Catalysed by glutamate synthase (NADPH) small chain: OH818_07200.
* L-Glutamine + 2-Oxoglutarate => L-Glutamate. 2 L-Glutamate + NADP+ <=> L-Glutamine + 2-Oxoglutarate + NADPH + H+ (R00114, EC 1.4.1.13). Catalysed by glutamate synthase (NADPH) small chain: OH818_07200.
* L-Glutamate => L-Glutamine. ATP + L-Glutamate + Ammonia <=> ADP + Orthophosphate + L-Glutamine (R00253, EC 6.3.1.2). Catalysed by glutamine synthetase: OH818_20040, OH818_23455, glnT (OH818_23845).
* L-Glutamine => Ammonia + L-Glutamate. L-Glutamine + H2O <=> L-Glutamate + Ammonia (R00256, EC 3.5.1.2, 6.3.5.5). Catalysed by glutaminase: OH818_05455; carbamoyl-phosphate synthase small subunit: carA (OH818_27275); phosphoribosylformylglycinamidine synthase subunit PurQ / glutaminase: purQ (OH818_22535).
* L-Glutamine => Carbamoyl phosphate. 2 ATP + L-Glutamine + HCO3- + H2O <=> 2 ADP + Orthophosphate + L-Glutamate + Carbamoyl phosphate (R00575, EC 6.3.5.5). Catalysed by carbamoyl-phosphate synthase small subunit: carA.
* L-Glutamine => D-Glucosamine 6-phosphate. L-Glutamine + D-Fructose 6-phosphate <=> L-Glutamate + D-Glucosamine 6-phosphate (R00768, EC 2.6.1.16). Catalysed by glutamine---fructose-6-phosphate transaminase (isomerizing): glmS (OH818_05470), OH818_25000.
* L-Glutamine => 5-Phosphoribosylamine. 5-Phosphoribosylamine + Diphosphate + L-Glutamate <=> L-Glutamine + 5-Phospho-alpha-D-ribose 1-diphosphate + H2O (R01072, EC 2.4.2.14). Catalysed by amidophosphoribosyltransferase: purF (OH818_15160).
* L-Alanine => Pyruvate. L-Alanine + Glyoxylate <=> Pyruvate + Glycine (R00369, EC 2.6.1.44). Catalysed by alanine-glyoxylate transaminase / serine-glyoxylate transaminase / serine-pyruvate transaminase: OH818_16320, OH818_19195.
* L-Aspartate <=> Oxaloacetate. L-Aspartate + 2-Oxoglutarate <=> Oxaloacetate + L-Glutamate (R00355, EC 2.6.1.1). Catalysed by aspartate aminotransferase: OH818_02725.
* L-Asparagine => L-Aspartate. L-Asparagine + H2O <=> L-Aspartate + Ammonia (R00485, EC 3.5.1.1). Catalysed by L-asparaginase: OH818_13745.
* L-Aspartate <=> L-Asparagine. ATP + L-Aspartate + L-Glutamine + H2O <=> AMP + Diphosphate + L-Asparagine + L-Glutamate (R00578, EC 6.3.5.4). Catalysed by asparagine synthase (glutamine-hydrolysing): OH818_10475.
* N6-(1,2-Dicarboxyethyl)-AMP => Fumarate. N6-(1,2-Dicarboxyethyl)-AMP <=> Fumarate + AMP (R01083, EC 4.3.2.2). Catalysed by adenylosuccinate lyase: purB (OH818_26230).
* L-Aspartate => N-(L-Arginino)succinate. ATP + L-Citrulline + L-Aspartate <=> AMP + Diphosphate + N-(L-Arginino)succinate (R01954, EC 6.3.4.5). Catalysed by argininosuccinate synthase: OH818_16250.
* N-(L-Arginino)succinate => Fumarate. N-(L-Arginino)succinate <=> Fumarate + L-Arginine (R01086, EC 4.3.2.1). Catalysed by argininosuccinate lyase: argH (OH818_05360).

Compounds on the reference map, across all species
Ammonia; Pyruvate; L-Glutamate; 2-Oxoglutarate; Oxaloacetate; L-Alanine; Succinate; L-Aspartate; L-Glutamine; Fumarate; L-Asparagine; Citrate; Carbamoyl phosphate; Succinate semialdehyde; 4-Aminobutanoate; D-Glucosamine 6-phosphate; D-Aspartate; N-Carbamoyl-L-aspartate; 2-Oxoglutaramate; N-Acetyl-L-aspartate; 2-Oxosuccinamate; 5-Phosphoribosylamine; N-(L-Arginino)succinate; N6-(1,2-Dicarboxyethyl)-AMP; (S)-1-Pyrroline-5-carboxylate; N-Acetylaspartylglutamate; beta-Citryl-L-glutamate; N-Acetylaspartylglutamylglutamate

The pathway described above: Alanine, aspartate and glutamate metabolism - Jiella pelagia
KEGG pathway jie00250
Class: Metabolism > Amino acid metabolism

Related pathways
* Glycolysis / Gluconeogenesis; Citrate cycle (TCA cycle); Arginine biosynthesis; Purine metabolism; Pyrimidine metabolism; Glycine, serine and threonine metabolism; Monobactam biosynthesis; Lysine biosynthesis; Arginine and proline metabolism; Histidine metabolism; beta-Alanine metabolism; Cyanoamino acid metabolism; D-Amino acid metabolism; Glutathione metabolism; Amino sugar and nucleotide sugar metabolism; Pyruvate metabolism; Glyoxylate and dicarboxylate metabolism; Butanoate metabolism; C5-Branched dibasic acid metabolism; Nicotinate and nicotinamide metabolism; Pantothenate and CoA biosynthesis; Porphyrin metabolism; Nitrogen metabolism
